Taurine and hypotaurine metabolism - Vigna angularis (adzuki bean)
KEGG pathway var00430
Organism: Vigna angularis (adzuki bean) (Eukaryotes > Plants > Eudicots > Pea family)
Genes are placed on KEGG's reference pathway by orthology. The organism may not use every step.
Class: Metabolism > Metabolism of other amino acids

[Reactions]
* L-Cysteate => Taurine. L-Cysteate <=> Taurine + CO2 (R01682, EC 4.1.1.15). Catalysed by glutamate decarboxylase: 108319704, 108319723, 108319729, 108338207, 108343524, 108343752, 108344718, 128195042.
* Taurine => 5-L-Glutamyl-taurine. (5-L-Glutamyl)-peptide + Taurine <=> Peptide + 5-L-Glutamyl-taurine (R01687, EC 2.3.2.2). Catalysed by gamma-glutamyltranspeptidase / glutathione hydrolase / leukotriene-C4 hydrolase: 108327078, 108339151, 108343700.
* 3-Sulfino-L-alanine => Hypotaurine. 3-Sulfino-L-alanine <=> Hypotaurine + CO2 (R02466, EC 4.1.1.15). Catalysed by glutamate decarboxylase: 108319704, 108319723, 108319729, 108338207, 108343524, 108343752, 108344718, 128195042.
* Hypotaurine => Taurine. Hypotaurine + NADPH + H+ + Oxygen <=> Taurine + NADP+ + H2O (R12959, EC 1.8.1.-). Catalysed by dimethylaniline monooxygenase (N-oxide forming) / hypotaurine monooxygenase: 108330753, 108331258, 108337137.

[Compounds on the reference map, across all species]
Pyruvate; Acetyl-CoA; L-Glutamate; 2-Oxoglutarate; Acetate; L-Alanine; Acetaldehyde; Sulfite; L-Cysteine; Acetyl phosphate; Taurine; L-Cysteate; Hypotaurine; Sulfoacetaldehyde; 3-Sulfino-L-alanine; Cysteamine; Taurocyamine; N-Phosphotaurocyamine; Taurocholate; 2-Hydroxyethanesulfonate; 5-L-Glutamyl-taurine; Aminoacetaldehyde; Sulfoacetate; Sulfoacetyl-CoA

[Related pathways]
* Cysteine and methionine metabolism; Cyanoamino acid metabolism; Glutathione metabolism; Pyruvate metabolism; Sulfur metabolism
